Pathway: Biosynthesis of enediyne antibiotics - Sorangium cellulosum So0157-2
KEGG pathway scu01059
Organism: Sorangium cellulosum So0157-2 (Prokaryotes > Bacteria > Myxococcota > Sorangium)
The steps and any description are KEGG's general ones. This genome's genes are matched to them by orthology.
Class: Metabolism > Metabolism of terpenoids and polyketides

[Reactions]
* (S)-beta-Tyrosyl-[pcp] => (S)-3-Chloro-beta-tyrosyl-[pcp]. (S)-beta-Tyrosyl-[pcp] + FADH2 + Cl- + Oxygen + H+ <=> (S)-3-Chloro-beta-tyrosyl-[pcp] + FAD + 2 H2O (R11368, EC 1.14.19.-). Catalysed by FAD-dependent halogenase: SCE1572_25035.
* (R)-2-Aza-beta-tyrosyl-[pcp] => (R)-2-Aza-3-chloro-beta-tyrosyl-[pcp]. (R)-2-Aza-beta-tyrosyl-[pcp] + FADH2 + Cl- + Oxygen + H+ <=> (R)-2-Aza-3-chloro-beta-tyrosyl-[pcp] + FAD + 2 H2O (R11393, EC 1.14.19.-). Catalysed by FAD-dependent halogenase: SCE1572_25035.
* D-Mannose 1-phosphate <=> NDP-D-mannose (R11429). Catalysed by NDP-mannose synthase: SCE1572_28585.

[Other genes on the map]
* SCE1572_52570: hypothetical protein [K21159]
* SCE1572_28235: hypothetical protein [K21159]
